MapMan bin: Coenzyme metabolism > chlorophyll metabolism > chlorophyll biosynthesis > Mg-protoporphyrin IX monomethylester cyclase complex
Species: Panicum hallii
Database: MapMan bin assignment (PLAZA 5.0)
Identifier: 7.13.1.3
Parent bin: Coenzyme metabolism > chlorophyll metabolism > chlorophyll biosynthesis
Child terms with annotated genes: Coenzyme metabolism > chlorophyll metabolism > chlorophyll biosynthesis > Mg-protoporphyrin IX monomethylester cyclase complex > catalytic component CRD1 (1); Coenzyme metabolism > chlorophyll metabolism > chlorophyll biosynthesis > Mg-protoporphyrin IX monomethylester cyclase complex > scaffolding component LCAA (1)

Coenzyme metabolism > chlorophyll metabolism > chlorophyll biosynthesis > Mg-protoporphyrin IX monomethylester cyclase complex > catalytic component CRD1 (1):
- Pahal.5G410000

Coenzyme metabolism > chlorophyll metabolism > chlorophyll biosynthesis > Mg-protoporphyrin IX monomethylester cyclase complex > scaffolding component LCAA (1):
Pahal.9G478700
